Pyridoxine 5'-phosphate biosynthesis in Petropleomorpha daqingensis

Class: Cofactor biosynthesis. Proteins placed by automatic annotation (unreviewed entries).

Sub-pathway: pyridoxine 5'-phosphate from D-erythrose 4-phosphate
Step 3 of 5: phosphoserine transaminase (EC 2.6.1.52). Genes: serC (GGQ55_002457, A0A853CGQ9)
  4-(phosphooxy)-L-threonine + 2-oxoglutarate = (R)-3-hydroxy-2-oxo-4-phosphooxybutanoate + L-glutamate [RHEA:16573]
  O-phospho-L-serine + 2-oxoglutarate = 3-phosphooxypyruvate + L-glutamate [RHEA:14329]
